One subsystem of AGORA2 Cellulosilyticum lentocellum DSM 5427, a genome-scale metabolic model of Cellulosilyticum lentocellum DSM 5427, version 2.01: 22 reactions and 27 genes.

1. 1-Pyrroline-4-hydroxy-2-carboxylate aminohydrolase (decyclizing), EC 3.5.4.22
   1-Pyrroline-4-hydroxy-2-carboxylate + Water + proton <=> 2,5-Dioxopentanoate + Ammonium  (cytosol)
   Genes: g.2732.peg.666

2. N-acetylornithine carbamoyltransferase, EC 2.1.3.9
   N(2)-acetyl-L-ornithine + Carbamoyl phosphate => N-Acetyl-L-citrulline + hydrogenphosphate  (cytosol)
   Genes: g.2732.peg.3331 or g.2732.peg.2449

3. acetylornithine transaminase, EC 2.6.1.11
   N(2)-acetyl-L-ornithine + 2-Oxoglutarate <=> 2-acetamido-5-oxopentanoate + L-glutamate  (cytosol)
   Genes: g.2732.peg.1038 or g.2732.peg.3621

4. glutamate 5-kinase, EC 2.7.2.11
   ATP + L-glutamate => ADP + L-Glutamate 5-phosphate  (cytosol)
   Genes: g.2732.peg.1919

5. Glutamate-5-semialdehyde dehydrogenase, reversible, EC 1.2.1.41
   L-Glutamate 5-phosphate + proton + Nicotinamide adenine dinucleotide phosphate - reduced <=> L-Glutamate 5-semialdehyde + Nicotinamide adenine dinucleotide phosphate + hydrogenphosphate  (cytosol)
   Genes: g.2732.peg.2261

6. ornithine transacetylase, EC 2.3.1.35
   N(2)-acetyl-L-ornithine + L-glutamate <=> N-acetyl-L-glutamate(2-) + Ornithine  (cytosol)
   Genes: g.2732.peg.1636

7. acetylglutamate kinase, EC 2.7.2.8
   N-acetyl-L-glutamate(2-) + ATP => N-acetyl-L-gamma-glutamyl phosphate(3-) + ADP  (cytosol)
   Genes: g.2732.peg.1515 or g.2732.peg.1515

8. putative succinylornthine synthesis (hypothetical reaction)
   Ornithine + Succinate => Water + N2-Succinyl-L-ornithine  (cytosol)

9. Adenosylmethionine Decarboxylase, EC 4.1.1.50
   S-Adenosyl-L-methionine + proton <=> S-Adenosylmethioninamine + Carbon dioxide  (cytosol)
   Genes: g.2732.peg.1554

10. allophanate hydrolase, EC 3.5.1.54
   Allophanate + Water + 3 proton => 2 Carbon dioxide + 2 Ammonium  (cytosol)
   Genes: g.2732.peg.1975

11. arginine decarboxylase, EC 4.1.1.19
   L-arginine + proton => agmatinium(2+) + Carbon dioxide  (cytosol)
   Genes: g.2732.peg.2333 or g.2732.peg.3219

12. agmatinase, EC 3.5.3.11
   agmatinium(2+) + Water => Putrescine + Urea  (cytosol)
   Genes: g.2732.peg.1307

13. L-Erythro-4-Hydroxyglutamate:2-Oxoglutarate Aminotransferase, EC 2.6.1.1
   2-Oxoglutarate + erythro-4-hydroxy-L-glutamate(1-) => 4-hydroxy-2-oxoglutarate(2-) + L-glutamate  (cytosol)
   Genes: g.2732.peg.1511 or g.2732.peg.404 or g.2732.peg.3930 or g.2732.peg.3654 or g.2732.peg.749 or g.2732.peg.2708 or g.2732.peg.3085

14. 2-dehydro-3-deoxy-phosphogluconate aldolase, EC 4.1.2.14
   4-hydroxy-2-oxoglutarate(2-) <=> glyoxylate + Pyruvate  (cytosol)
   Genes: (g.2732.peg.3642 and g.2732.peg.3642) or g.2732.peg.3642

15. gamma-glutamyl-gamma aminobutyric acid dehydrogenase, EC 1.2.1.-
   gamma-glutamyl-gamma-butyraldehyde + Water + Nicotinamide adenine dinucleotide phosphate <=> gamma-glutamyl-gamma aminobutyric acid + 2 proton + Nicotinamide adenine dinucleotide phosphate - reduced  (cytosol)
   Genes: g.2732.peg.2907 or g.2732.peg.3358

16. Gamma-glutamyl-gamma aminobutyric acid dehydrogenase, NAD, EC 1.2.1.-
   gamma-glutamyl-gamma-butyraldehyde + Water + Nicotinamide adenine dinucleotide <=> gamma-glutamyl-gamma aminobutyric acid + 2 proton + Nicotinamide adenine dinucleotide - reduced  (cytosol)
   Genes: g.2732.peg.3358 or g.2732.peg.2907

17. methylthioadenosine nucleosidase, EC 3.2.2.16
   5-Methylthioadenosine + Water => 5-Methylthio-D-ribose + Adenine  (cytosol)
   Genes: g.2732.peg.2723 and g.2732.peg.2723

18. L-ProlineNADP+ 5-oxidoreductase, EC 1.5.1.2
   Nicotinamide adenine dinucleotide phosphate + L-proline <=> 1-Pyrroline-5-carboxylate + 2 proton + Nicotinamide adenine dinucleotide phosphate - reduced  (cytosol)
   Genes: g.2732.peg.150

19. L-ProlineNAD+ 5-Oxidoreductase, EC 1.5.1.2, 1.5.99.8
   Nicotinamide adenine dinucleotide + L-proline => 1-Pyrroline-5-carboxylate + 2 proton + Nicotinamide adenine dinucleotide - reduced  (cytosol)
   Genes: g.2732.peg.150

20. Spermidine acetyltransferase, EC 2.3.1.57
   Acetyl-CoA + Spermidine => N(1)-acetylspermidinium(2+) + Coenzyme A + proton  (cytosol)
   Genes: g.2732.peg.3071

21. Spermidine acetyltransferase (N8), EC 2.3.1.57, 2.6.1.29
   Acetyl-CoA + Spermidine => Coenzyme A + proton + N(8)-acetylspermidinium(2+)  (cytosol)
   Genes: g.2732.peg.3071

22. N-succinyl-L-citrulline desuccinylase (spontaneous)
   Water + N-succinyl-L-citrulline => L-citrulline + proton + Succinate  (cytosol)

Subsystem: Arginine and proline metabolism